L-cysteine biosynthesis in Lysinibacillus odysseyi 34hs-1 = NBRC 100172

Class: Amino-acid biosynthesis. Proteins placed by automatic annotation (unreviewed entries).

Sub-pathway: L-cysteine from L-serine
Step 2 of 2: cysteine synthase (EC 2.5.1.47). Genes: CD32_02500 (A0A0A3IT89)
  O-acetyl-L-serine + hydrogen sulfide = L-cysteine + acetate [RHEA:14829]
